# Phosphonate and phosphinate metabolism - Enterococcus avium
KEGG pathway eav00440
Organism: Enterococcus avium (Prokaryotes > Bacteria > Bacilli > Enterococcus)
Projected from a reference pathway through KEGG orthologs, so not all of it need apply to this organism.
Class: Metabolism > Metabolism of other amino acids

[Reactions]
* Phosphonoacetaldehyde => Acetaldehyde. Phosphonoacetaldehyde + H2O <=> Acetaldehyde + Orthophosphate (R00747, EC 3.11.1.1). Catalysed by phosphonoacetaldehyde hydrolase: EH197_23330.
* 2-Aminoethylphosphonate => Phosphonoacetaldehyde. 2-Aminoethylphosphonate + Pyruvate <=> Phosphonoacetaldehyde + L-Alanine (R04152, EC 2.6.1.37). Catalysed by 2-aminoethylphosphonate-pyruvate transaminase: phnW (EH197_23335).
